Streptomycin biosynthesis - Dyella telluris
KEGG pathway dtl00521
Organism: Dyella telluris (Prokaryotes > Bacteria > other Gammaproteobacteria > Dyella)
Genes are placed on KEGG's reference pathway by orthology. The organism may not use every step.
Class: Metabolism > Biosynthesis of other secondary metabolites

Streptomycin is an aminocyclitol-aminoglycoside antibiotic produced by Streptomyces griseus. Streptomycin consists of aminocyclitol (streptidine), 6-deoxyhexose (streptose), and N-methyl-L-glucosamine moieties, which are formed by independent biosynthetic pathways. All of the moieties are derived from D-glucose. The streptidine moiety is synthesized via myo-inositol, which is then oxidized at C-1 and transaminated to give scyllo-inosamine. After phosphorylation, the compound is transamidinated by arginine. The same procedure is repeated at the C-3 position. The streptose moiety is made from D-glucose via a dTDP-glucose pathway. The exact biosynthetic route for the N-methyl-L-glucosamine moiety is unknown, though the biosynthetic gene cluster have been proposed.

dTDP-L-Rha biosynthesis, Glc-1P => dTDP-L-Rha (module M00793, complete in this genome):
(1) D-Glucose 1-phosphate => dTDP-glucose. dTTP + D-Glucose 1-phosphate <=> Diphosphate + dTDP-glucose (R02328, EC 2.7.7.24). Catalysed by glucose-1-phosphate thymidylyltransferase: rfbA (H8F01_06275).
(2) dTDP-glucose => dTDP-4-oxo-6-deoxy-D-glucose. dTDP-glucose <=> dTDP-4-oxo-6-deoxy-D-glucose + H2O (R06513, EC 4.2.1.46). Catalysed by dTDP-glucose 4,6-dehydratase: rfbB (H8F01_06270).
(3) dTDP-4-oxo-6-deoxy-D-glucose <=> dTDP-4-dehydro-beta-L-rhamnose (R06514, EC 5.1.3.13). Catalysed by dTDP-4-dehydrorhamnose 3,5-epimerase: rfbC (H8F01_06280).
(4) dTDP-4-dehydro-beta-L-rhamnose => dTDP-L-rhamnose. dTDP-L-rhamnose + NADP+ <=> dTDP-4-dehydro-beta-L-rhamnose + NADPH + H+ (R02777, EC 1.1.1.133). Catalysed by dTDP-4-dehydrorhamnose reductase: rfbD (H8F01_06285).

Further reactions:
* D-Glucose 1-phosphate <=> D-Glucose 6-phosphate (R08639, EC 5.4.2.2). Catalysed by phosphoglucomutase: H8F01_21005; phosphomannomutase / phosphoglucomutase: H8F01_06265, H8F01_10585.
* 1D-myo-Inositol 3-phosphate => myo-Inositol. 1D-myo-Inositol 3-phosphate + H2O <=> myo-Inositol + Orthophosphate (R01187, EC 3.1.3.25). Catalysed by myo-inositol-1(or 4)-monophosphatase: H8F01_14315.
* D-Glucose => D-Glucose 6-phosphate. ATP + D-Glucose <=> ADP + D-Glucose 6-phosphate (R00299, EC 2.7.1.2). Catalysed by glucokinase: H8F01_03190, glk (H8F01_08845), glk (H8F01_11015), glk (H8F01_11060), H8F01_19705.

Modules complete in this genome:
* dTDP-L-Rha biosynthesis, Glc-1P => dTDP-L-Rha (M00793)
